RNA processing > organelle machinery > pre-RNA splicing > mitochondrial RNA splicing > splicing factor (MISF68)
Oryza sativa Japonica Group, MapMan bin assignment (MapMan store resource 541)

Identifier: 16.6.1.2.12
Parent bin: RNA processing > organelle machinery > pre-RNA splicing > mitochondrial RNA splicing

Genes assigned to this bin (1):
- LOC4328959 (pentatricopeptide repeat-containing protein At3g16010)
